One subsystem of AGORA2 Yokenella regensburgei ATCC 43003, a genome-scale metabolic model of Yokenella regensburgei ATCC 43003, version 2.01: 3 reactions and 2 genes.

reaction | equation | compartment | EC | gene rule | PMID
6-phospho-3-hexuloisomerase | D-arabino-6-Phospho-hex-3-ulose ⇌ D-Fructose 6-phosphate | cytosol | 5.3.1.27 | g.23117.CDS.1731 | -
formaldehyde dehydrogenase | hydroxymethylglutathione + NAD+ ⇌ S-formylglutathionate(1-) + H+ + NADH | cytosol | 1.1.1, 1.1.1.284 | g.23117.CDS.3020 | -
S-(hydroxymethyl)glutathione:NADP+ oxidoreductase | S-(hydroxymethyl)glutathione(1-) + NADP+ ⇌ S-formylglutathionate(1-) + H+ + NADPH | cytosol | 1.1.1.284 | g.23117.CDS.3020 | -

Genes: g.23117.CDS.1731, g.23117.CDS.3020

Subsystem: Methane metabolism